Organism: Liquorilactobacillus capillatus DSM 19910. Proteins placed by automatic annotation (unreviewed entries).

Other members. Genes: FC81_GL000442 (A0A0R1LXA4), FC81_GL000444 (A0A0R1M773)

Pathway: isopentenyl diphosphate biosynthesis via mevalonate pathway (isoprenoid biosynthesis) in Liquorilactobacillus capillatus DSM 19910.
